Organism: Saccharum spontaneum
Source: MapMan bin assignment (PLAZA 5.0)

Genes assigned to this bin (3):
- Sspon.02G0022210-1A
- Sspon.02G0022210-3C
- Sspon.02G0022210-4D

MapMan bin: Lipid metabolism > glycerolipid biosynthesis > phosphatidate > plastidial phosphatidate biosynthesis > dihydroxyacetone phosphate reductase (SFD1)
Identifier: 5.2.1.1.1
Parent bin: Lipid metabolism > glycerolipid biosynthesis > phosphatidate > plastidial phosphatidate biosynthesis
